One subsystem of AGORA2 Intestinimonas butyriciproducens AF211, a genome-scale metabolic model of Intestinimonas butyriciproducens AF211, version 2.01: 7 reactions and 12 genes.
Reactions are grouped by the subsystem they have in other AGORA2 strains.

reaction | equation | compartment | EC | gene rule | PMID
Alanine Racemase | L-alanine <=> D-alanine | cytoplasm | 5.1.1.1 | IB211_RS00775 or IB211_RS08325 or IB211_RS09730 | -
D-alanine--D-alanine ligase (EC 6.3.2.4) | 2 D-alanine + ATP => ADP + D-Alanyl-D-alanine + H+ + phosphate | cytoplasm | 6.3.2.4 | - | -
Argininosuccinate Synthase | L-aspartate + ATP + L-citrulline => AMP + N(omega)-(L-Arginino)succinate + H+ + Diphosphate | cytoplasm | 6.3.4.5 | IB211_RS09790 | -
Argininosuccinate Lyase | N(omega)-(L-Arginino)succinate <=> L-arginine + Fumarate | cytoplasm | 4.3.2.1 | IB211_RS09785 | -
asparagine synthetase | L-aspartate + ATP + Ammonium => AMP + L-asparagine + H+ + Diphosphate | cytoplasm | 6.3.1.1 | IB211_RS04345 | -
L-aspartase | L-aspartate => Fumarate + Ammonium | cytoplasm | 4.3.1.1 | IB211_RS00870 | -
Aspartate Transaminase | 2-Oxoglutarate + L-aspartate <=> L-glutamate + Oxaloacetate | cytoplasm | 2.6.1.1 | IB211_RS11845 or IB211_RS14430 or IB211_RS04365 or IB211_RS08595 or IB211_RS04525 | -

Subsystem: Alanine and aspartate metabolism